Pathway: Galactose metabolism - Candidatus Nitrosymbiomonas proteolyticus
KEGG pathway npy00052
Organism: Candidatus Nitrosymbiomonas proteolyticus (Prokaryotes > Bacteria > Armatimonadota > Nitrosymbiomonas)
Projected from a reference pathway through KEGG orthologs, so not all of it need apply to this organism.
Class: Metabolism > Carbohydrate metabolism

UDP-Gal biosynthesis, Gal => UDP-Gal (module M00554, complete in this genome)
(1) alpha-D-Galactose => alpha-D-Galactose 1-phosphate. ATP + alpha-D-Galactose <=> ADP + alpha-D-Galactose 1-phosphate (R01092, EC 2.7.1.6). Catalysed by galactokinase: NPRO_07590, NPRO_23910.
(2) alpha-D-Galactose 1-phosphate <=> UDP-alpha-D-galactose. UDP-glucose + alpha-D-Galactose 1-phosphate <=> D-Glucose 1-phosphate + UDP-alpha-D-galactose (R00955, EC 2.7.7.12). Catalysed by UDPglucose--hexose-1-phosphate uridylyltransferase: NPRO_04300.

Further reactions
UDP-alpha-D-galactose <=> UDP-glucose. UDP-glucose <=> UDP-alpha-D-galactose (R00291, EC 5.1.3.2). Catalysed by UDP-glucose 4-epimerase: NPRO_09920, NPRO_11350.
D-Tagatose 6-phosphate <=> D-Tagatose 1,6-bisphosphate. D-Tagatose 6-phosphate + ATP <=> D-Tagatose 1,6-bisphosphate + ADP (R03236, EC 2.7.1.11). Catalysed by 6-phosphofructokinase 1: NPRO_09400; ATP-dependent phosphofructokinase / diphosphate-dependent phosphofructokinase: NPRO_08960.
D-Tagatose 6-phosphate <=> D-Tagatose 1,6-bisphosphate. CTP + D-Tagatose 6-phosphate <=> CDP + D-Tagatose 1,6-bisphosphate (R03237, EC 2.7.1.11). Catalysed by 6-phosphofructokinase 1: NPRO_09400.
D-Tagatose 6-phosphate <=> D-Tagatose 1,6-bisphosphate. UTP + D-Tagatose 6-phosphate <=> UDP + D-Tagatose 1,6-bisphosphate (R03238, EC 2.7.1.11). Catalysed by 6-phosphofructokinase 1: NPRO_09400.
D-Tagatose 6-phosphate <=> D-Tagatose 1,6-bisphosphate. ITP + D-Tagatose 6-phosphate <=> IDP + D-Tagatose 1,6-bisphosphate (R03239, EC 2.7.1.11). Catalysed by 6-phosphofructokinase 1: NPRO_09400.
alpha-D-Glucose <=> alpha-D-Glucose 6-phosphate. ATP + alpha-D-Glucose <=> ADP + alpha-D-Glucose 6-phosphate (R01786, EC 2.7.1.2). Catalysed by glucokinase: NPRO_22760.
alpha-D-Galactosyl-(1->3)-1D-myo-inositol <=> D-Galactose + myo-Inositol. alpha-D-Galactosyl-(1->3)-1D-myo-inositol + H2O <=> myo-Inositol + D-Galactose (R01194, EC 3.2.1.22). Catalysed by alpha-galactosidase: NPRO_15360.
Raffinose => Sucrose. Raffinose + H2O <=> D-Galactose + Sucrose (R01103, EC 3.2.1.22). Catalysed by alpha-galactosidase: NPRO_15360.
Sucrose => D-Glucose + D-Fructose. Sucrose + H2O <=> D-Fructose + D-Glucose (R00801, EC 3.2.1.20). Catalysed by alpha-glucosidase: NPRO_24720.
Melibiose => D-Galactose + D-Glucose. Melibiose + H2O <=> D-Galactose + D-Glucose (R01101, EC 3.2.1.22). Catalysed by alpha-galactosidase: NPRO_15360.
Stachyose => D-Galactose + Raffinose. Stachyose + H2O <=> Raffinose + D-Galactose (R03634, EC 3.2.1.22). Catalysed by alpha-galactosidase: NPRO_15360.
D-Gal alpha 1->6D-Gal alpha 1->6D-Glucose => Melibiose + D-Galactose. D-Gal alpha 1->6D-Gal alpha 1->6D-Glucose + H2O <=> D-Galactose + Melibiose (R05549, EC 3.2.1.22). Catalysed by alpha-galactosidase: NPRO_15360.
3-beta-D-Galactosyl-sn-glycerol <=> Glycerol + D-Galactose. 3-beta-D-Galactosyl-sn-glycerol + H2O <=> D-Galactose + Glycerol (R01104, EC 3.2.1.22). Catalysed by alpha-galactosidase: NPRO_15360.
Epimelibiose <=> D-Mannose + D-Galactose. Epimelibiose + H2O <=> D-Mannose + D-Galactose (R01329, EC 3.2.1.22). Catalysed by alpha-galactosidase: NPRO_15360.
Melibiitol <=> D-Sorbitol + D-Galactose. Melibiitol + H2O <=> D-Sorbitol + D-Galactose (R02926, EC 3.2.1.22). Catalysed by alpha-galactosidase: NPRO_15360.

Modules complete in this genome
UDP-Gal biosynthesis, Gal => UDP-Gal (M00554)
